Ubiquinone and other terpenoid-quinone biosynthesis in unclassified Ruminococcaceae (metagenomic species pangenome msp_0095)
Subsystem of Gut microbiome atlas model msp_0095, a genome-scale metabolic model of unclassified Ruminococcaceae (metagenomic species pangenome msp_0095). It holds 15 reactions.
The model file names no subsystems; reactions are grouped by the subsystem or pathway that their identifiers have in BiGG, VMH, KEGG or MetaCyc, so a group may be only a fragment of its pathway.

reaction | equation | compartment | EC | gene rule | PMID
L-Tyrosine:2-oxoglutarate aminotransferase | 2-Oxoglutarate + L-Tyrosine <=> L-Glutamate + p-hydroxyphenylpyruvate | cytosol | 2.6.1.1, 2.6.1.1, 2.6.1.9, 2.6.1.5, 2.6.1.57, 2.6.1.9 | - | -
Chorismate hydroxymutase | Chorismate <=> Isochorismate | cytosol | 5.4.4.2, 5.4.99.6 | - | -
2-succinyl-5-enolpyruvyl-6-hydroxy-3-cyclohexene-1-carboxylate | 2-Oxoglutarate + H+ + Isochorismate => CO2 + 2-Succinyl-5-enolpyruvyl-6-hydroxy-3-cyclohexene-1-carboxylate | cytosol | 2.2.1.9 | - | -
Octaprenyl-hydroxybenzoate decarboxylase | H+ + 3-Octaprenyl-4-hydroxybenzoate => CO2 + 2-Octaprenylphenol | cytosol | 4.1.1.- | - | -
2-octaprenyl-6-hydroxyphenol methylase | S-Adenosyl-L-methionine + 2-Octaprenyl-6-hydroxyphenol => S-Adenosyl-homocysteine + H+ + 2-Octaprenyl-6-methoxyphenol | cytosol | 2.1.1.64 | - | -
3-demethylubiquinone-9 3-o-methyltransferase | S-Adenosyl-L-methionine + 2-Octaprenyl-3-methyl-5-hydroxy-6-methoxy-1,4-benzoquinone <=> S-Adenosyl-homocysteine + Ubiquinone-8 | cytosol | 2.1.1.64 | - | -
S-adenosyl-L-methionine:3-polyprenylcatechol 1-O-methyltransferase | S-Adenosyl-L-methionine + 3-Polyprenylcatechol <=> S-Adenosyl-homocysteine + 2-Polyprenyl-6-methoxyphenol | cytosol | 2.1.1.- | - | -
rxn03397 | S-Adenosyl-L-methionine + 2-Octaprenyl-6-methoxy-1,4-benzoquinone => S-Adenosyl-homocysteine + H+ + 2-Octaprenyl-3-methyl-6-methoxy-1,4-benzoquinone | cytosol | 2.1.1.- | - | -
rxn04673 | 1-4-Dihydroxy-2-naphthoate + Phytyl diphosphate => CO2 + PPi + H+ + Demethylphylloquinone | cytosol | 2.5.1.- | - | -
rxn04674 | S-Adenosyl-L-methionine + Demethylphylloquinone => S-Adenosyl-homocysteine + H+ + Vitamin K1 | cytosol | 2.1.1.- | - | -
S-adenosyl-L-methionine:gamma-tocopherol 5-O-methyltransferase | S-Adenosyl-L-methionine + gamma-Tocopherol => S-Adenosyl-homocysteine + H+ + Vitamin E | cytosol | 2.1.1.95 | - | -
s-adenosylmethione:2-demethylmenaquinol methyltransferase | S-Adenosyl-L-methionine + H+ + 2dmmq7 => S-Adenosyl-homocysteine + mql7 | cytosol | 2.1.1.- | - | -
rxn07332 | S-Adenosyl-L-methionine + 2-Methyl-6-phytylquinol => S-Adenosyl-homocysteine + H+ + 2,3-Dimethyl-5-phytylquinol | cytosol | 2.1.1.-, 2.1.1.295 | - | -
rxn07335 | S-Adenosyl-L-methionine + delta-Tocopherol => S-Adenosyl-homocysteine + H+ + beta-Tocopherol | cytosol | 2.1.1.95 | - | -
rxn11642 | CO2 + 2-Polyprenylphenol <=> H+ + 4-Hydroxy-3-polyprenylbenzoate | cytosol | 4.1.1.- | - | -